MapMan bin: Protein modification > phosphorylation > TKL protein kinase superfamily > LRR-VI protein kinase families > protein kinase (LRR-VI-1)
Species: Glycine max
Database: MapMan bin assignment (PLAZA 5.0)
Identifier: 18.4.1.6.1
Parent bin: Protein modification > phosphorylation > TKL protein kinase superfamily > LRR-VI protein kinase families

Genes assigned to this bin (14):
- LOC100780663 (probable inactive leucine-rich repeat receptor-like protein kinase At3g03770)
- LOC100784640 (probable inactive leucine-rich repeat receptor-like protein kinase At3g03770)
- LOC100785707 (probable inactive leucine-rich repeat receptor-like protein kinase At3g03770)
- LOC100786077 (probable inactive leucine-rich repeat receptor-like protein kinase At3g03770)
- LOC100789785 (probable LRR receptor-like serine/threonine-protein kinase At1g14390)
- LOC100797327 (probable inactive leucine-rich repeat receptor-like protein kinase At3g03770)
- LOC100799183 (probable inactive leucine-rich repeat receptor-like protein kinase At3g03770)
- LOC100800018 (probable LRR receptor-like serine/threonine-protein kinase At1g14390)
- LOC100802978 (probable inactive leucine-rich repeat receptor-like protein kinase At3g03770)
- LOC100803061 (probable LRR receptor-like serine/threonine-protein kinase At1g14390)
- LOC100807539 (probable inactive leucine-rich repeat receptor-like protein kinase At3g03770)
- LOC100808724 (probable LRR receptor-like serine/threonine-protein kinase At1g14390)
- LOC100813207 (probable inactive leucine-rich repeat receptor-like protein kinase At3g03770)
- LOC100813412 (probable inactive leucine-rich repeat receptor-like protein kinase At3g03770)
